Protoheme biosynthesis in Flagellimonas hadalis

Class: Porphyrin-containing compound metabolism. Proteins placed by automatic annotation (unreviewed entries).

Sub-pathway: protoheme from protoporphyrin-IX
Step 1 of 1: protoporphyrin ferrochelatase (EC 4.98.1.1); coproporphyrin ferrochelatase (EC 4.99.1.9). Genes: hemH (FOT42_008935, A0A5N5J2X3)
  heme b + 2 H(+) = protoporphyrin IX + Fe(2+) [RHEA:22584]
  Fe-coproporphyrin III + 2 H(+) = coproporphyrin III + Fe(2+) [RHEA:49572]
